Pyruvate metabolism in Eubacterium pyruvativorans KHPC4
Subsystem of AGORA2 Eubacterium pyruvativorans KHPC4, a genome-scale metabolic model of Eubacterium pyruvativorans KHPC4, version 2.01. It holds 18 reactions and 24 genes.

- Aminoacetaldehyde + H2O + NAD+ <=> Glycine + 2 H+ + NADH in the cytosol. aldehyde dehydrogenase (aminoacetaldehyde, nad[c]) (EC 1.2.1.3), encoded by BM268_RS00080 or BM268_RS09700.
- Acetaldehyde + CoA + NAD+ <=> Acetyl-CoA + H+ + NADH in the cytosol. acetaldehyde dehydrogenase (acetylating) (EC 1.2.1.10), encoded by BM268_RS04050 or BM268_RS04045.
- Acetyl-CoA + Carboxybiotin-carboxyl-carrier protein => Holocarboxylase (biotin covalent bound to Lys residue of apoC) + Malonyl-CoA in the cytosol. Acetyl-CoA:carbon-dioxide ligase (ADP-forming) (EC 6.4.1.2), encoded by BM268_RS00200 and BM268_RS00205.
- Acetyl-CoA + CO2 + Reduced ferredoxin <=> CoA + Oxidized ferredoxin + H+ + Pyruvate in the cytosol. Pyruvate-flavodoxin oxidoreductase (EC 1.2.7.-) (EC 1.2.7.1), encoded by BM268_RS06420.
- D-lactate + NAD+ <=> H+ + NADH + Pyruvate in the cytosol. D-Lactate Dehydrogenase (EC 1.1.1.28), encoded by BM268_RS07255.
- CoA + Pyruvate => Acetyl-CoA + Formate in the cytosol. pyruvate formate lyase (EC 2.3.1.54), encoded by (BM268_RS00540 or BM268_RS06605) or (BM268_RS00545 or BM268_RS06600).
- Acetyl-CoA + phosphate <=> Acetyl phosphate + CoA in the cytosol. phosphotransacetylase (EC 2.3.1.8), encoded by BM268_RS02835.
- Acetate + ATP <=> Acetyl phosphate + ADP in the cytosol. acetate kinase (EC 2.7.2.1), encoded by BM268_RS03285.
- D-Glyceraldehyde + H+ + NADH <=> Glycerol + NAD+ in the cytosol. alcohol dehydrogenase (glycerol) (EC 1.1.1.1), encoded by BM268_RS04045 or BM268_RS04050 or BM268_RS00430.
- butanol + NAD+ <=> Butanal + H+ + NADH in the cytosol. alcohol dehydrogenase (butanol) (EC 1.1.1.-), encoded by unknown gene and (BM268_RS05700 or BM268_RS06790).
- 2 Ferricytochrome c + L-lactate => 2 Ferrocytochrome C + 2 H+ + Pyruvate in the cytosol. L-Lactate dehydrogenase, irreversible, encoded by BM268_RS06440 or BM268_RS08745 or BM268_RS08430 or BM268_RS01335.
- L-lactate + Ubiquinone-8 => Pyruvate + Ubiquinol-8 in the cytosol. L-Lactate dehydrogenase (ubiquinone) (EC 1.1.2.3), encoded by BM268_RS08745 or BM268_RS01335 or BM268_RS08430 or BM268_RS06440.
- L-lactate + Menaquinone 8 => Menaquinol 8 + Pyruvate in the cytosol. L-Lactate dehydrogenase (menaquinone) (EC 1.1.2.3), encoded by BM268_RS01335 or BM268_RS08430 or BM268_RS08745 or BM268_RS06440.
- L-malate + NADP+ => CO2 + NADPH + Pyruvate in the cytosol. Malic Enzyme (NADP) (EC 1.1.1.40), encoded by BM268_RS06645.
- 2 Ferricytochrome c + D-lactate => 2 Ferrocytochrome C + 2 H+ + Pyruvate in the cytosol. D-Lactate dehydrogenase irreversible (EC 1.1.2.4, 1.1.2.5), encoded by BM268_RS07255.
- H2O + (R)-S-lactoylglutathionate(1-) => Reduced glutathione + H+ + D-lactate in the cytosol. Hydroxyacylglutathione Hydrolase (EC 3.1.2.6), encoded by BM268_RS03170.
- Reduced glutathione + methylglyoxal => (R)-S-lactoylglutathionate(1-) in the cytosol. Lactoylglutathione Lyase (EC 4.4.1.5), encoded by BM268_RS00645.
- D-lactate + Ubiquinone-8 => Pyruvate + Ubiquinol-8 in the cytosol. D-lactate dehydrogenase (EC 1.1.2.4), encoded by BM268_RS07255.